Carbohydrate-active enzymes of one genome, by CAZy family (locus or protein name [GenBank protein]).
Glycoside Hydrolases (GH) in 18 proteins; GlycosylTransferases (GT) in 32 proteins; Polysaccharide Lyases (PL) in 3 proteins; Carbohydrate-Binding Modules (CBM) in 3 proteins

GH2
  HUG10_15755 [QLG28908.1]
  HUG10_09675 [QLG27803.1]
  HUG10_16330 [QLG29008.1]
GH3
  HUG10_16340 (fragment) [QLG29546.1]
GH4
  HUG10_16360 [QLG29013.1]
  HUG10_15405 [QLG28842.1]
GH13
  HUG10_17745 [QLG29261.1]
  HUG10_17750 [QLG29262.1]
GH15
  HUG10_16980 [QLG29120.1]
GH28
  HUG10_15310 [QLG28825.1]
  HUG10_15515 [QLG28861.1]
GH31
  HUG10_16050 (YicI) [QLG28956.1]
GH42
  HUG10_16345 [QLG29010.1]
  HUG10_15780 [QLG28913.1]
GH51
  HUG10_09720 [QLG27812.1]
GH67
  HUG10_16370 [QLG29015.1]
GH127
  HUG10_09710 [QLG27810.1]
GHnc
  HUG10_13915 [QLG29515.1]
GT2
  HUG10_07495 [QLG27400.1]
  HUG10_00400 (AglJ) [QLG26091.1]
  HUG10_00840 [QLG26171.1]
  HUG10_19515 [QLG29792.1]
  HUG10_00415 [QLG26094.1]
  HUG10_07515 [QLG27404.1]
  HUG10_00435 [QLG26097.1]
  HUG10_01030 [QLG26207.1]
  HUG10_17500 [QLG29214.1]
  HUG10_19225 [QLG29739.1]
  HUG10_19155 [QLG29725.1]
  HUG10_01130 [QLG26226.1]
  HUG10_13900 [QLG28571.1]
GT4
  HUG10_14545 [QLG28686.1]
  HUG10_00065 [QLG26034.1]
  HUG10_19280 [QLG29749.1]
  HUG10_11445 [QLG28128.1]
  HUG10_12740 [QLG28360.1]
  HUG10_06070 [QLG27136.1]
  HUG10_18375 [QLG29579.1]
  HUG10_00430 [QLG29378.1]
  HUG10_14550 [QLG28687.1]
  HUG10_06075 [QLG27137.1]
  HUG10_17455 [QLG29206.1]
  HUG10_14635 [QLG28701.1]
  HUG10_14535 [QLG28684.1]
  HUG10_14525 [QLG28682.1]
GT20
  HUG10_18800 [QLG29658.1]
GT66
  HUG10_00440 [QLG26098.1]
  HUG10_14360 [QLG28655.1]
GT75
  HUG10_00805 [QLG26164.1]
GT81
  HUG10_00935 [QLG26189.1]
PL2
  HUG10_15300 [QLG28823.1]
PL41
  HUG10_20280 (fragment) [QLG29941.1]
CBM57+CBM57+CBMnc
  HUG10_06770 [QLG27265.1]
CBM108+PL1
  HUG10_15305 [QLG28824.1]

The entry described above is Halorarum halophilum Gai3-2.